Organism: Vanilla planifolia
Source: MapMan bin assignment (PLAZA 5.0)

Chlorophyllase (2):
HPP92_024354, HPP92_024353

Dephytylase (1):
HPP92_022006

7-hydroxymethyl a reductase (1):
HPP92_009009

B reductase complex (3):
HPP92_001902, HPP92_009033, HPP92_009035

PAO-phyllobilin pathway (6):
HPP92_011294, HPP92_028287, HPP92_021999, HPP92_008396, HPP92_011273, HPP92_019276

MapMan bin: Coenzyme metabolism > chlorophyll metabolism > chlorophyll catabolism
Identifier: 7.13.2
Parent bin: Coenzyme metabolism > chlorophyll metabolism
Child terms with annotated genes: Coenzyme metabolism > chlorophyll metabolism > chlorophyll catabolism > chlorophyllase (CLH) (2); Coenzyme metabolism > chlorophyll metabolism > chlorophyll catabolism > chlorophyll dephytylase (CLD) (1); Coenzyme metabolism > chlorophyll metabolism > chlorophyll catabolism > 7-hydroxymethyl chlorophyll(ide) a reductase (HCAR) (1); Coenzyme metabolism > chlorophyll metabolism > chlorophyll catabolism > chlorophyll b reductase complex (3); Coenzyme metabolism > chlorophyll metabolism > chlorophyll catabolism > PAO-phyllobilin pathway (6)
